Carbamoyl phosphate degradation in Brevibacillus laterosporus

Class: Metabolic intermediate metabolism. Proteins placed by automatic annotation (unreviewed entries).

Sub-pathway: CO(2) and NH(3) from carbamoyl phosphate
Step 1 of 1: carbamate kinase (EC 2.7.2.2). Genes: arcC (EEL30_20735, A0A518VBY2)
  hydrogencarbonate + NH4(+) + ATP = carbamoyl phosphate + ADP + H2O + H(+) [RHEA:10152]
